Pyrimidine metabolism in Providencia huaxiensis
Subsystem of 2027290.27 (emmamglass/ProbioticsAndWomensHealth), a genome-scale metabolic model of Providencia huaxiensis. It holds 74 reactions and 64 genes.
The model file names no subsystems; reactions are grouped by the subsystem or pathway that their identifiers have in BiGG, VMH, KEGG or MetaCyc, so a group may be only a fragment of its pathway.
The model names genes by KEGG entries, such as prq:CYG50_20700. These are probably homologs, not this organism's own genes.

1. Cytidine-5'-Monophosphate Phosphoribohydrolase (rxn15049_c), EC 3.2.2.10
   CMP + H2O ⇌ Cytosine + alpha-D-Ribose 5-phosphate  (cytosol)
   Genes: prq:CYG50_20700

2. Cytosine aminohydrolase (rxn00717_c), EC 3.5.4.1
   H2O + H+ + Cytosine → NH3 + Uracil  (cytosol)
   Genes: sro:Sros_3184 or prq:CYG50_22070

3. deoxyuridine:orthophosphate 2-deoxy-D-ribosyltransferase (rxn01799_c), EC 2.4.2.1, 2.4.2.23, 2.4.2.3
   Deoxyuridine + Phosphate ⇌ Uracil + deoxyribose-1-phosphate  (cytosol)
   Genes: prg:RB151_005730 or prq:CYG50_12525 or prg:RB151_006350 or prq:CYG50_16375

4. Uridine:Phosphate Alpha-D-Ribosyltransferase (rxn01366_c), EC 2.4.2.2, 2.4.2.3
   Phosphate + Uridine ⇌ Uracil + Ribose 1-phosphate  (cytosol)
   Genes: prg:RB151_005730

5. UMP diphosphorylase (rxn29942_c), EC 2.4.2.9
   Uracil + PRPP → PPi + H+ + UMP  (cytosol)
   Genes: prq:CYG50_03905

6. Ump Kinase (rxn32095_c), EC 2.7.4.14, 2.7.4.22, 2.7.4.4
   ATP + H+ + UMP ⇌ UDP + ADP  (cytosol)
   Genes: prq:CYG50_09420 or prq:CYG50_20765

7. Rxnqt-4150 (rxn31059_c), EC 3.1.3.5
   H2O + UMP → Phosphate + Uridine  (cytosol)
   Genes: prq:CYG50_03295 or prq:CYG50_20145 or prq:CYG50_21585 or prq:CYG50_21050

8. Cytidine Deaminase (rxn33463_c), EC 3.5.4.5
   H2O + H+ + Cytidine ⇌ NH3 + Uridine  (cytosol)
   Genes: prq:CYG50_09890 or prq:CYG50_05600

9. ITP:uridine 5'-phosphotransferase (rxn00715_c), EC 2.7.1.48
   ITP + Uridine ⇌ H+ + IDP + UMP  (cytosol)
   Genes: prq:CYG50_09855

10. ITP:cytidine 5'-phosphotransferase (rxn00707_c), EC 2.7.1.48
   ITP + Cytidine ⇌ CMP + H+ + IDP  (cytosol)
   Genes: prq:CYG50_09855

11. dUTP:uridine 5'-phosphotransferase (rxn01679_c), EC 2.7.1.48
   Uridine + dUTP ⇌ H+ + UMP + dUDP  (cytosol)
   Genes: prq:CYG50_09855

12. dGTP:uridine 5'-phosphotransferase (rxn01370_c), EC 2.7.1.48
   dGTP + Uridine ⇌ H+ + UMP + dGDP  (cytosol)
   Genes: prq:CYG50_09855

13. GTP:uridine 5'-phosphotransferase (rxn38833_c), EC 2.7.1.48
   GTP + Uridine ⇌ GDP + H+ + UMP  (cytosol)
   Genes: prq:CYG50_09855

14. UTP:uridine 5'-phosphotransferase (rxn00712_c), EC 2.7.1.48
   UTP + Uridine ⇌ UDP + H+ + UMP  (cytosol)
   Genes: prq:CYG50_09855

15. dCTP:uridine 5'-phosphotransferase (rxn01674_c), EC 2.7.1.48
   Uridine + dCTP ⇌ H+ + UMP + dCDP  (cytosol)
   Genes: prq:CYG50_09855

16. dTTP:uridine 5'-phosphotransferase (rxn01516_c), EC 2.7.1.48
   Uridine + TTP ⇌ H+ + UMP + dTDP  (cytosol)
   Genes: prq:CYG50_09855

17. ATP:uridine 5'-phosphotransferase (rxn38831_c), EC 2.7.1.48
   ATP + Uridine ⇌ ADP + H+ + UMP  (cytosol)
   Genes: prq:CYG50_09855

18. dATP:uridine 5'-phosphotransferase (rxn01129_c), EC 2.7.1.48
   dATP + Uridine ⇌ H+ + UMP + dADP  (cytosol)
   Genes: prq:CYG50_09855

19. dATP:cytidine 5'-phosphotransferase (rxn01128_c), EC 2.7.1.48
   dATP + Cytidine ⇌ CMP + H+ + dADP  (cytosol)
   Genes: prq:CYG50_09855

20. Thymidylate Kinase (rxn33672_c), EC 2.7.4.12, 2.7.4.13, 2.7.4.9
   ATP + H+ + dTMP ⇌ dTDP + ADP  (cytosol)
   Genes: prq:CYG50_03250

21. Dtdp Phosphotransferase (rxn32898_c), EC 2.7.4.6
   ATP + dTDP ⇌ TTP + ADP  (cytosol)
   Genes: prq:CYG50_02110

22. dTTP:cytidine 5'-phosphotransferase (rxn01515_c), EC 2.7.1.48
   TTP + Cytidine ⇌ CMP + H+ + dTDP  (cytosol)
   Genes: prq:CYG50_09855

23. Cytidylate Kinase (rxn28376_c), EC 2.7.4.14, 2.7.4.25
   ATP + H+ + dCMP ⇌ dCDP + ADP  (cytosol)
   Genes: prq:CYG50_09420

24. 2'-Deoxycytidine diphosphate:oxidized-thioredoxin 2'-oxidoreductase (rxn30430_c), EC 1.17.4.1
   CDP + trdrd ⇌ H2O + dCDP + trdox  (cytosol)
   Genes: prq:CYG50_02845 or sagu:CDO87_13670 or prq:CYG50_10650 or prq:CYG50_10655 or prq:CYG50_02840 or mthn:4412656_03530 or jpo:G7058_09485

25. Dcdp Phosphotransferase (rxn32308_c), EC 2.7.4.6
   ATP + dCDP ⇌ ADP + dCTP  (cytosol)
   Genes: prq:CYG50_02110

26. Dctp Deaminase (rxn32567_c), EC 3.5.4.13
   dCTP + H2O + H+ ⇌ NH3 + dUTP  (cytosol)
   Genes: prq:CYG50_09850

27. Dutp Pyrophosphatase (rxn32257_c), EC 3.6.1.19, 3.6.1.23
   dUTP + H2O → dUMP + PPi + 2 H+  (cytosol)
   Genes: prq:CYG50_11090 or prq:CYG50_16430 or cst:CLOST_0588 or pbq:C3V37_07720

28. 5'-Nucleotidase (Dump) (rxn29956_c), EC 3.1.3.5
   H2O + dUMP → Phosphate + Deoxyuridine  (cytosol)
   Genes: prq:CYG50_02685 or prq:CYG50_03295 or prq:CYG50_20145 or eun:pUMNK88_117 or prq:CYG50_21585 or prq:CYG50_21050

29. Deoxycytidine aminohydrolase (rxn01800_c), EC 3.5.4.14, 3.5.4.5
   H2O + H+ + Deoxycytidine ⇌ NH3 + Deoxyuridine  (cytosol)
   Genes: prq:CYG50_09890 or prq:CYG50_05600

30. ATP:deoxyuridine 5'-phosphotransferase (rxn01518_c), EC 2.7.1.21
   ATP + Deoxyuridine ⇌ ADP + H+ + dUMP  (cytosol)
   Genes: prq:CYG50_04740

31. ATP:dUMP phosphotransferase (rxn30447_c), EC 2.7.4.4, 2.7.4.9
   ATP + H+ + dUMP ⇌ dUDP + ADP  (cytosol)
   Genes: prq:CYG50_03250

32. 2'-Deoxyuridine 5'-diphosphate:oxidized-thioredoxin (rxn30431_c), EC 1.17.4.1
   UDP + trdrd ⇌ H2O + dUDP + trdox  (cytosol)
   Genes: prq:CYG50_02845 or sagu:CDO87_13670 or prq:CYG50_10650 or prq:CYG50_10655 or prq:CYG50_02840 or mthn:4412656_03530 or jpo:G7058_09485

33. Dudp Phosphotransferase (rxn33340_c), EC 2.7.4.6
   ATP + dUDP ⇌ ADP + dUTP  (cytosol)
   Genes: prq:CYG50_02110

34. dUTP:cytidine 5'-phosphotransferase (rxn01706_c), EC 2.7.1.48
   dUTP + Cytidine ⇌ CMP + H+ + dUDP  (cytosol)
   Genes: prq:CYG50_09855

35. Thioredoxin Reductase (Nadph) (rxn32758_c), EC 1.6.4.5, 1.8.1.9
   trdox + NADPH + H+ ⇌ trdrd + NADP  (cytosol)
   Genes: chy:CHY_0560 or tac:Ta0984 or emt:CPZ25_015905 or ran:Riean_0106 or mhad:B586_16720 or prq:CYG50_09585 or mye:AB431_13555

36. 5,10-Methylenetetrahydrofolate:dUMP C-methyltransferase (rxn32556_c), EC 2.1.1.45
   5-10-Methylenetetrahydrofolate + dUMP → dTMP + Dihydrofolate  (cytosol)
   Genes: prq:CYG50_20585

37. 5'-nucleotidase (dTMP) (rxn29955_c), EC 3.1.3.35, 3.1.3.5
   dTMP + H2O → Thymidine + Phosphate  (cytosol)
   Genes: prq:CYG50_02685 or prq:CYG50_03295 or prq:CYG50_20145 or eun:pUMNK88_117 or prq:CYG50_21585 or prq:CYG50_21050

38. Thymidine:Phosphate Deoxy-Alpha-D-Ribosyltransferase (rxn01146_c), EC 2.4.2.2, 2.4.2.4
   Phosphate + Thymidine ⇌ Thymine + deoxyribose-1-phosphate  (cytosol)
   Genes: prq:CYG50_12525

39. 5-Methylcytosine aminohydrolase (rxn01025_c), EC 3.5.4.1
   5-Methylcytosine + H2O + H+ ⇌ Thymine + NH3  (cytosol)
   Genes: sro:Sros_3184 or prq:CYG50_22070

40. ATP:thymidine 5'-phosphotransferase (rxn01143_c), EC 2.7.1.21
   Thymidine + ATP ⇌ dTMP + ADP + H+  (cytosol)
   Genes: prq:CYG50_04740

41. dCTP:cytidine 5'-phosphotransferase (rxn01705_c), EC 2.7.1.48
   dCTP + Cytidine ⇌ CMP + H+ + dCDP  (cytosol)
   Genes: prq:CYG50_09855

42. dGTP:cytidine 5'-phosphotransferase (rxn01510_c), EC 2.7.1.48
   dGTP + Cytidine ⇌ CMP + H+ + dGDP  (cytosol)
   Genes: prq:CYG50_09855

43. CARBPSYN-RXN (rxn38060_c), EC 6.3.5.5
   L-Glutamine + H2O + 2 ATP + H2CO3 → Carbamoylphosphate + 2 ADP + Phosphate + L-Glutamate + 2 H+  (cytosol)
   Genes: prq:CYG50_12220 or prq:CYG50_12225 or haxi:HAALTHF_04080n or ctc:CTC_01706

44. ASPCARBTRANS-RXN (rxn35448_c), EC 2.1.3.2
   L-Aspartate + Carbamoylphosphate → N-Carbamoyl-L-aspartate + Phosphate + H+  (cytosol)
   Genes: prq:CYG50_18340 or prq:CYG50_18345

45. Dihydroorotase (rxn35449_c), EC 3.5.2.3
   H+ + N-Carbamoyl-L-aspartate ⇌ H2O + S-Dihydroorotate  (cytosol)
   Genes: prq:CYG50_08975 or prq:CYG50_20020

46. (S)-dihydroorotate:quinone oxidoreductase (rxn31423_c), EC 1.3.5.2
   S-Dihydroorotate + Chinone ⇌ Orotate + Quinol  (cytosol)
   Genes: prq:CYG50_09290

47. (S)-Dihydroorotate:Nad+ Oxidoreductase (rxn01361_c), EC 1.3.1.14, 1.3.3.2
   NAD + S-Dihydroorotate ⇌ NADH + H+ + Orotate  (cytosol)
   Genes: dmu:Desmu_0562 or abi:Aboo_0832

48. OPRT (rxn38243_c), EC 2.4.2.10
   PPi + H+ + Orotidylic acid ⇌ PRPP + Orotate  (cytosol)
   Genes: prq:CYG50_16420

49. 2',3'-Cyclic UMP 3'-nucleotidohydrolase (rxn19341_c), EC 3.1.4.16
   2',3'-Cyclic UMP + H2O ⇌ 3'-UMP + H+  (cytosol)
   Genes: prq:CYG50_12150

50. 3'-nucleotidase (3'-UMP) (rxn17767_c), EC 3.1.3.6
   H2O + 3'-UMP → Uridine + Phosphate  (cytosol)
   Genes: prq:CYG50_12150

51. 2',3'-Cyclic CMP 3'-nucleotidohydrolase (rxn19340_c), EC 3.1.4.16
   2',3'-Cyclic CMP + H2O ⇌ 3'-CMP + H+  (cytosol)
   Genes: prq:CYG50_12150

52. 3'-nucleotidase (3'-cMP) (rxn17766_c), EC 3.1.3.6
   H2O + 3'-CMP → Cytidine + Phosphate  (cytosol)
   Genes: prq:CYG50_12150

53. UTP:cytidine 5'-phosphotransferase (rxn00368_c), EC 2.7.1.48
   UTP + Cytidine ⇌ UDP + CMP + H+  (cytosol)
   Genes: prq:CYG50_09855

54. ATP:cytidine 5'-phosphotransferase (rxn00365_c), EC 2.7.1.-, 2.7.1.213, 2.7.1.48
   ATP + Cytidine ⇌ ADP + CMP + H+  (cytosol)
   Genes: prq:CYG50_09855

55. GTP:cytidine 5'-phosphotransferase (rxn00369_c), EC 2.7.1.-, 2.7.1.48
   GTP + Cytidine ⇌ GDP + CMP + H+  (cytosol)
   Genes: prq:CYG50_09855

56. 5'-Nucleotidase (Dcmp) (rxn29952_c), EC 3.1.3.-, 3.1.3.5
   dCMP + H2O → Deoxycytidine + Phosphate  (cytosol)
   Genes: prq:CYG50_02685 or prq:CYG50_03295 or prq:CYG50_20145 or eun:pUMNK88_117 or prq:CYG50_21585 or prq:CYG50_21050

57. Cytidylate Kinase (rxn27766_c), EC 2.7.4.14, 2.7.4.25
   ATP + CMP + H+ ⇌ CDP + ADP  (cytosol)
   Genes: prq:CYG50_09420

58. ATP:CDP phosphotransferase (rxn32981_c), EC 2.7.4.6
   ATP + CDP ⇌ ADP + CTP  (cytosol)
   Genes: prq:CYG50_02110

59. CTP aminohydrolase (rxn00407_c), EC 3.5.4.13
   H2O + CTP + H+ ⇌ NH3 + UTP  (cytosol)
   Genes: prq:CYG50_09850

60. Uridine triphosphate pyrophosphohydrolase (rxn00463_c), EC 3.6.1.19, 3.6.1.8
   H2O + UTP → PPi + 2 H+ + UMP  (cytosol)
   Genes: prq:CYG50_21435

61. CTP synthase (rxn33242_c), EC 6.3.4.2
   H2O + ATP + L-Glutamine + UTP → ADP + Phosphate + L-Glutamate + CTP + 2 H+  (cytosol)
   Genes: prq:CYG50_21440 or hhm:BN341_18130

62. Ctp Diphosphohydrolase (Diphosphate-Forming) (rxn00367_c), EC 3.6.1.-, 3.6.1.65, 3.6.1.8
   CTP + H2O → PPi + CMP + 2 H+  (cytosol)
   Genes: prq:CYG50_21435

63. Utp:Ammonia Ligase (Adp-Forming) (rxn32058_c), EC 6.3.4.2
   ATP + NH3 + UTP → ADP + Phosphate + CTP + 2 H+  (cytosol)
   Genes: prq:CYG50_21440 or hhm:BN341_18130

64. ATP:UDP phosphotransferase (rxn33550_c), EC 2.7.4.6
   ATP + UDP ⇌ ADP + UTP  (cytosol)
   Genes: prq:CYG50_02110

65. (Z)-3-ureidoacrylate-peracid amidohydrolase (rxn16794_c), EC 3.5.1.-, 3.5.1.110
   (2Z)-3-(carbamoylamino)prop-2-eneperoxoic acid + H2O ⇌ (2Z)-3-aminoprop-2-eneperoxoic acid + H+ + Carbamate  (cytosol)
   Genes: pds:CAY62_05685

66. Ureidoacrylate Amidohydrolase (rxn16826_c), EC 3.5.1.110
   (2Z)-3-(carbamoylamino)prop-2-enoate + H2O → (2Z)-3-aminoprop-2-enoate + H+ + Carbamate  (cytosol)
   Genes: pds:CAY62_05685

67. Udpglucose Pyrophosphohydrolase (rxn29978_c), EC 3.6.1.45, 3.6.1.8, 3.6.1.9
   UDP-glucose + H2O → Glucose-1-phosphate + 2 H+ + UMP  (cytosol)
   Genes: prq:CYG50_21435

68. Cytidine-5'-Monophosphate Phosphohydrolase (rxn32982_c), EC 3.1.3.5, 3.1.3.91
   H2O + CMP → Phosphate + Cytidine  (cytosol)
   Genes: prq:CYG50_03295 or prq:CYG50_20145 or prq:CYG50_21585 or prq:CYG50_21050

69. Atp:2'-Deoxy-5-Hydroxymethylcytidine-5'-Diphosphate Phosphotransferase (rxn00107_c), EC 2.7.4.6
   2'-Deoxy-5-hydroxymethylcytidine-5'-diphosphate + ATP ⇌ 2'-Deoxy-5-hydroxymethylcytidine-5'-triphosphate + ADP  (cytosol)
   Genes: prq:CYG50_02110

70. ODCase (rxn38244_c), EC 4.1.1.23
   Orotidylic acid + H+ → CO2 + UMP  (cytosol)
   Genes: prq:CYG50_04965

71. Beta-ureidopropionase (rxn33392_c), EC 3.5.1.6
   3-Ureidopropanoate + H2O + 2 H+ → CO2 + NH3 + beta-Alanine  (cytosol)
   Genes: sfw:WN53_16760

72. 3-Ureidoisobutyrate amidohydrolase (rxn15490_c), EC 3.5.1.6
   3-Ureidoisobutyrate + H2O + 2 H+ → L-3-Amino-isobutyrate + CO2 + NH3  (cytosol)
   Genes: sfw:WN53_16760

73. 3-Hydroxypropionate:Nadp+ Oxidoreductase (rxn16149_c), EC 1.1.1.-, 1.1.1.298
   Hydracrylic acid + NADP ⇌ NADPH + H+ + 3-Oxopropanoate  (cytosol)
   Genes: prq:CYG50_05110

74. P1,P4-Bis(5'-Uridyl)-Tetraphosphate Uridylohydrolase (rxn00714_c), EC 3.6.1.17
   UppppU + H2O → UTP + H+ + UMP  (cytosol)
   Genes: taa:NMY3_02118 or lle:AYR59_03315